Amino sugar and nucleotide sugar metabolism - Mucilaginibacter saanensis
KEGG pathway msae00520
Organism: Mucilaginibacter saanensis (Prokaryotes > Bacteria > Bacteroidota > Mucilaginibacter)
The steps and any description are KEGG's general ones. This genome's genes are matched to them by orthology.
Only part of this genome's gene assignments is listed here.
Class: Metabolism > Glycan biosynthesis and metabolism

Reactions
- D-Fructose 6-phosphate => D-Glucosamine 6-phosphate. L-Glutamine + D-Fructose 6-phosphate <=> L-Glutamate + D-Glucosamine 6-phosphate (R00768, EC 2.6.1.16). Catalysed by glutamine---fructose-6-phosphate transaminase (isomerizing): glmS (HDF21_05125), glmS (HDF21_06355).
- UDP-N-acetyl-alpha-D-glucosamine => UDP-N-acetyl-3-(1-carboxyvinyl)-D-glucosamine. Phosphoenolpyruvate + UDP-N-acetyl-alpha-D-glucosamine <=> UDP-N-acetyl-3-(1-carboxyvinyl)-D-glucosamine + Orthophosphate (R00660, EC 2.5.1.7). Catalysed by UDP-N-acetylglucosamine 1-carboxyvinyltransferase: murA (HDF21_18000).
